Ligand: AT4G13580
Organism: Arabidopsis thaliana

Receptors in cell-cell communication lists:
- CASP1 (Casparian strip membrane protein 1): listed by PlantPhoneDB; from STRING
- CASP2 (Casparian strip membrane protein 2): listed by PlantPhoneDB; from STRING